Pathway: Carbon fixation pathways in prokaryotes - Mycobacterium tuberculosis H37Rv
KEGG pathway mtu00720
Organism: Mycobacterium tuberculosis H37Rv (Prokaryotes > Bacteria > Actinomycetota > Mycobacterium)
Genes are placed on KEGG's reference pathway by orthology. The organism may not use every step.
Class: Metabolism > Energy metabolism

Carbon fixation is an important pathway for autotrophs living in various environments. Plants and cyanobacteria fix CO2 as organic compounds using solar energy mainly by the reductive pentose phosphate cycle (also called Calvin cycle, Calvin-Benson cycle, or Calvin-Benson-Bassham cycle). There are, at least, five additional carbon fixation pathways known to exist in autotrophic bacteria and archaea, which differ in reducing compounds, energy source, and oxygen sensitivity of enzymes. (i) The reductive citric acid cycle (Arnon-Buchanan cycle) is found in microaerophiles and anaerobes, such as green sulfur bacteria. In one complete turn of this cycle, four molecules of CO2 are fixed by the enzymes that are sensitive to oxygen, resulting in the production of one molecule of oxaloacetate, which is itself an intermediate of the cycle. (ii) The reductive acetyl-CoA pathway (Wood-Ljungdahl pathway) is found in strictly anaerobic bacteria and archaea (Proteobacteria, Planctomycetes, Spirochaetes, and Euryarchaeota), some of which are methane-forming. A bifunctional enzyme, carbon monoxide dehydrogenase/acetyl-CoA synthase, catalyzes the reactions from CO2 to CO and from CO2 to a methyl group, and then to generate acetyl-CoA. (iii) The 3-hydroxypropionate bicycle is found in some green non-sulphur bacteria of the family Chloroflexaceae. In one complete turn of this bicycle, three molecules of bicarbonate are converted into one molecule of pyruvate. In addition, this bicycle provides the secondary benefit of useful intermediates for biosynthesis: acetyl-CoA, glyoxylate, and succinyl-CoA. (iv) The hydroxypropionate-hydroxybutyrate cycle is found in aerobic Crenarchaeota, Acidianus, Metallosphaera, and Sulfolobales. Some of the intermediates and the carboxylation reactions are the same as in the 3-hydroxypropionate bicycle. One complete turn of this cycle generates two molecules of acetyl-CoA, one of which is reutilized in the the cycle and the other is removed for cell material biosynthesis. (v) The dicarboxylate-hydroxybutyrate cycle was named after its intermediates: succinate (a kind of dicarboxylate) and hydroxybutyrate. This cycle has been found only in Ignicoccus hospitals, a strictly anaerobic hyperthermophilic archaea. Recent genome study suggests that this cycle may exist in Desulfurococcales (to which Ignicoccus belongs) and Thermoproteales (a taxon close to the origin of archaea). The first half of the cycle, from acetyl-CoA to succinate-CoA, corresponds to the reductive citric acid cycle and the latter half of the cycle, from succinate-CoA to two molecules of acetyl-CoA, corresponds to the hydroxypropionate-hydroxybutyrate cycle.

Phosphate acetyltransferase-acetate kinase pathway, acetyl-CoA => acetate (module M00579, complete in this genome):
Step 1: Acetyl-CoA <=> Acetyl phosphate. Acetyl-CoA + Orthophosphate <=> CoA + Acetyl phosphate (R00230, EC 2.3.1.8). Catalysed by phosphate acetyltransferase: pta (Rv0408).
Step 2: Acetyl phosphate <=> Acetate. ATP + Acetate <=> ADP + Acetyl phosphate (R00315, EC 2.7.2.1). Catalysed by acetate kinase: ackA (Rv0409).

Reductive citrate cycle (Arnon-Buchanan cycle) (module M00173, partly present):
Step 1: Acetyl-CoA => Pyruvate. 2 Reduced ferredoxin + Acetyl-CoA + CO2 + 2 H+ <=> 2 Oxidized ferredoxin + Pyruvate + CoA (R01196, EC 1.2.7.11). Catalysed by 2-oxoglutarate/2-oxoacid ferredoxin oxidoreductase subunit alpha: Rv2455c; 2-oxoglutarate/2-oxoacid ferredoxin oxidoreductase subunit beta: Rv2454c.
Step 2: Pyruvate => Phosphoenolpyruvate. ATP + Pyruvate + Orthophosphate <=> AMP + Phosphoenolpyruvate + Diphosphate (R00206, EC 2.7.9.1). Catalysed by pyruvate, orthophosphate dikinase: ppdK (Rv1127c).
Step 3: Phosphoenolpyruvate => Oxaloacetate. Reaction R00345. No gene is listed for this step.
* Alternative to steps 2-3: Pyruvate => Oxaloacetate. ATP + Pyruvate + HCO3- <=> ADP + Orthophosphate + Oxaloacetate (R00344, EC 6.4.1.1). Catalysed by pyruvate carboxylase: pca (Rv2967c).
Step 4: Oxaloacetate => (S)-Malate. (S)-Malate + NAD+ <=> Oxaloacetate + NADH + H+ (R00342, EC 1.1.1.37). Catalysed by malate dehydrogenase: mdh (Rv1240).
Step 5: (S)-Malate <=> Fumarate. (S)-Malate <=> Fumarate + H2O (R01082, EC 4.2.1.2). Catalysed by fumarate hydratase, class II: fum (Rv1098c).
Step 6: Fumarate <=> Succinate. Quinone + Succinate <=> Hydroquinone + Fumarate (R02164, EC 1.3.5.1). Catalysed by succinate dehydrogenase flavoprotein subunit: Rv0248c, sdhA (Rv3318); succinate dehydrogenase iron-sulfur subunit: Rv0247c, sdhB (Rv3319); succinate dehydrogenase cytochrome b subunit: sdhC (Rv3316); succinate dehydrogenase membrane anchor subunit: sdhD (Rv3317); succinate dehydrogenase flavoprotein subunit: frdA (Rv1552); succinate dehydrogenase iron-sulfur subunit: frdB (Rv1553); succinate dehydrogenase subunit C: frdC (Rv1554); succinate dehydrogenase subunit D: frdD (Rv1555).
Step 7: Succinate => Succinyl-CoA. ATP + Succinate + CoA <=> ADP + Orthophosphate + Succinyl-CoA (R00405, EC 6.2.1.5). Catalysed by succinyl-CoA synthetase alpha subunit: sucD (Rv0952); succinyl-CoA synthetase beta subunit: sucC (Rv0951).
Step 8: Succinyl-CoA => 2-Oxoglutarate. 2 Reduced ferredoxin + Succinyl-CoA + CO2 + 2 H+ <=> 2 Oxidized ferredoxin + 2-Oxoglutarate + CoA (R01197, EC 1.2.7.11, 1.2.7.3). Catalysed by 2-oxoglutarate/2-oxoacid ferredoxin oxidoreductase subunit alpha: Rv2455c; 2-oxoglutarate/2-oxoacid ferredoxin oxidoreductase subunit beta: Rv2454c.
Step 9: 2-Oxoglutarate => Isocitrate. Isocitrate + NADP+ <=> 2-Oxoglutarate + CO2 + NADPH + H+ (R00267, EC 1.1.1.42). Catalysed by isocitrate dehydrogenase: icd2 (Rv0066c), icd1 (Rv3339c).
Step 10: Isocitrate => cis-Aconitate. Isocitrate <=> cis-Aconitate + H2O (R01900, EC 4.2.1.3). Catalysed by aconitate hydratase: acn (Rv1475c).
Step 11: cis-Aconitate => Citrate. Citrate <=> cis-Aconitate + H2O (R01325, EC 4.2.1.3). Catalysed by aconitate hydratase: acn.
Step 12: Citrate => (3S)-Citryl-CoA. Reaction R01322. No gene is listed for this step.
Step 13: (3S)-Citryl-CoA => Oxaloacetate + Acetyl-CoA. Reaction R00354. No gene is listed for this step.

Further reactions:
* Acetyl-CoA => Malonyl-CoA. ATP + Acetyl-CoA + HCO3- <=> ADP + Orthophosphate + Malonyl-CoA (R00742, EC 6.4.1.2). Catalysed by acetyl-CoA carboxylase biotin carboxyl carrier protein: TB7.3 (Rv3221c).
* (S)-Methylmalonyl-CoA => (R)-Methylmalonyl-CoA. (R)-Methylmalonyl-CoA <=> (S)-Methylmalonyl-CoA (R02765, EC 5.1.99.1). Catalysed by methylmalonyl-CoA/ethylmalonyl-CoA epimerase: Rv1322A.
* (R)-Methylmalonyl-CoA <=> Succinyl-CoA (R00833, EC 5.4.99.2). Catalysed by methylmalonyl-CoA mutase: mutA (Rv1492), mutB (Rv1493).
* Acetoacetyl-CoA => Acetyl-CoA. 2 Acetyl-CoA <=> CoA + Acetoacetyl-CoA (R00238, EC 2.3.1.9). Catalysed by acetyl-CoA C-acetyltransferase: fadA2 (Rv0243), Rv0859, Rv0914c, fadA3 (Rv1074c), fadA4 (Rv1323), Rv1867, ltp3 (Rv3523).
* 10-Formyltetrahydrofolate => 5,10-Methenyltetrahydrofolate. 5,10-Methenyltetrahydrofolate + H2O <=> 10-Formyltetrahydrofolate + H+ (R01655, EC 3.5.4.9). Catalysed by methylenetetrahydrofolate dehydrogenase (NADP+) / methenyltetrahydrofolate cyclohydrolase: folD (Rv3356c).
* 5,10-Methenyltetrahydrofolate => 5,10-Methylenetetrahydrofolate. 5,10-Methylenetetrahydrofolate + NADP+ <=> 5,10-Methenyltetrahydrofolate + NADPH (R01220, EC 1.5.1.5). Catalysed by methylenetetrahydrofolate dehydrogenase (NADP+) / methenyltetrahydrofolate cyclohydrolase: folD.
* Acetate => Acetyl-CoA. ATP + Acetate + CoA <=> AMP + Diphosphate + Acetyl-CoA (R00235, EC 6.2.1.1). Catalysed by acetyl-CoA synthetase: acs (Rv3667).

Compounds on the reference map, across all species:
CO2; Pyruvate; Acetyl-CoA; 2-Oxoglutarate; Acetate; Oxaloacetate; Succinate; Glyoxylate; Formate; Phosphoenolpyruvate; Malonyl-CoA; Succinyl-CoA; Propanoyl-CoA; Tetrahydrofolate; Fumarate; 5,10-Methylenetetrahydrofolate; (S)-Malate; Citrate; 3-Oxopropanoate; Acetyl phosphate; Succinate semialdehyde; 10-Formyltetrahydrofolate; CO; HCO3-; Isocitrate; Acetoacetyl-CoA; cis-Aconitate; 5-Methyltetrahydrofolate; 5,10-Methenyltetrahydrofolate; (3S)-Citryl-CoA; (S)-Methylmalonyl-CoA; Crotonoyl-CoA; Propenoyl-CoA; 4-Hydroxybutanoic acid; (3S)-Citramalyl-CoA; 3-Hydroxypropanoate; (S)-3-Hydroxybutanoyl-CoA; (R)-Methylmalonyl-CoA; L-Malyl-CoA; 3-Hydroxypropionyl-CoA; L-erythro-3-Methylmalyl-CoA; 2-Methylfumaryl-CoA; 4-Hydroxybutyryl-CoA; 3-Methylfumaryl-CoA

Modules complete in this genome:
* Phosphate acetyltransferase-acetate kinase pathway, acetyl-CoA => acetate (M00579)

Related pathways:
* Carbon fixation by Calvin cycle

References:
* Zarzycki J et al. Identifying the missing steps of the autotrophic 3-hydroxypropionate CO2 fixation cycle in Chloroflexus aurantiacus. Proc Natl Acad Sci U S A 106:21317-22 (2009) doi:10.1073/pnas.0908356106
* Teufel R et al. 3-hydroxypropionyl-coenzyme A dehydratase and acryloyl-coenzyme A reductase, enzymes of the autotrophic 3-hydroxypropionate/4-hydroxybutyrate cycle in the Sulfolobales. J Bacteriol 191:4572-81 (2009) doi:10.1128/JB.00068-09
* Huber H et al. A dicarboxylate/4-hydroxybutyrate autotrophic carbon assimilation cycle in the hyperthermophilic Archaeum Ignicoccus hospitalis. Proc Natl Acad Sci U S A 105:7851-6 (2008) doi:10.1073/pnas.0801043105
* Hugler M et al. Evidence for autotrophic CO2 fixation via the reductive tricarboxylic acid cycle by members of the epsilon subdivision of proteobacteria. J Bacteriol 187:3020-7 (2005) doi:10.1128/JB.187.9.3020-3027.2005
* Seravalli J et al. Rapid kinetic studies of acetyl-CoA synthesis: evidence supporting the catalytic intermediacy of a paramagnetic NiFeC species in the autotrophic Wood-Ljungdahl pathway. Biochemistry 41:1807-19 (2002) doi:10.1021/bi011687i
* Ljungdahl LG. The autotrophic pathway of acetate synthesis in acetogenic bacteria. Annu Rev Microbiol 40:415-50 (1986) PMID:3096193
